MapMan bin: External stimuli response > light > UV-A/blue light > phototropin-mediated photoperception > phototropin photoreceptor
Species: Asparagus officinalis
Database: MapMan bin assignment (PLAZA 5.0)
Identifier: 26.1.2.2.1
Parent bin: External stimuli response > light > UV-A/blue light > phototropin-mediated photoperception

Genes assigned to this bin (2):
- evm.TU.AsparagusV1_05.1579.V1.1
- evm.TU.AsparagusV1_08.3443.V1.1
